One subsystem of EMBL GEMs Facklamia ignava CCUG 37419, a genome-scale metabolic model of Facklamia ignava CCUG 37419: 4 reactions and 2 genes.
The model file names no subsystems; reactions are grouped by the subsystem or pathway that their identifiers have in BiGG, VMH, KEGG or MetaCyc, so a group may be only a fragment of its pathway.

reaction | equation | compartment | EC | gene rule | PMID
L-alanine dehydrogenase | L-Alanine + H2O + NAD+ -> H+ + NADH + Ammonium + Pyruvate | cytosol | 1.4.1.1 | WP_006702159.1 | -
Pyridoxal-5-phosphate synthase | Glyceraldehyde 3-phosphate + L-Glutamine + Alpha-D-Ribose 5-phosphate -> L-Glutamate + H+ + 3 H2O + Phosphate + Pyridoxal 5'-phosphate | cytosol | - | - | -
Ornithine transacetylase | N2-Acetyl-L-ornithine + L-Glutamate <-> N-Acetyl-L-glutamate + Ornithine | cytosol | 2.3.1.35 | WP_006700682.1 | -
Phosphoserine:homoserine phosphotransferase | L-Homoserine + O-Phospho-L-serine -> O-Phospho-L-homoserine + L-Serine | cytosol | - | - | -

Subsystem: Amino Acid Metabolism